L-serine biosynthesis in Nitrosomonas marina

Class: Amino-acid biosynthesis. Proteins placed by automatic annotation (unreviewed entries).

Sub-pathway: L-serine from 3-phospho-D-glycerate
Step 1 of 3: phosphoglycerate dehydrogenase (EC 1.1.1.95); 2-oxoglutarate reductase (EC 1.1.1.399). Genes: SAMN05216326_1483 (A0A1I0FYM0)
  (2R)-3-phosphoglycerate + NAD(+) = 3-phosphooxypyruvate + NADH + H(+) [RHEA:12641]
  (R)-2-hydroxyglutarate + NAD(+) = 2-oxoglutarate + NADH + H(+) [RHEA:49612]
Step 2 of 3: phosphoserine transaminase (EC 2.6.1.52). Genes: serC (SAMN05216326_1484, A0A1I0G0Q2)
  O-phospho-L-serine + 2-oxoglutarate = 3-phosphooxypyruvate + L-glutamate [RHEA:14329]
  4-(phosphooxy)-L-threonine + 2-oxoglutarate = (R)-3-hydroxy-2-oxo-4-phosphooxybutanoate + L-glutamate [RHEA:16573]
Step 3 of 3: phosphoserine phosphatase (EC 3.1.3.3). Genes: SAMN05216326_102144 (A0A1H9YSJ4)
  O-phospho-L-serine + H2O = L-serine + phosphate [RHEA:21208]
  O-phospho-D-serine + H2O = D-serine + phosphate [RHEA:24873]
